L-valine biosynthesis in Paenibacillus dendritiformis C454

Class: Amino-acid biosynthesis. Proteins placed by automatic annotation (unreviewed entries).

Sub-pathway: L-valine from pyruvate
Step 1 of 4: acetolactate synthase (EC 2.2.1.6). Genes: PDENDC454_17423 (H3SIW1), PDENDC454_17428 (H3SIW2)
  2 pyruvate + H(+) = (2S)-2-acetolactate + CO2 [RHEA:25249]
Step 2 of 4: ketol-acid reductoisomerase (NADP(+)) (EC 1.1.1.86); ketol-acid reductoisomerase [NAD(P)(+)] (EC 1.1.1.383). Genes: ilvC (PDENDC454_17418, H3SIW0)
  (2R)-2,3-dihydroxy-3-methylbutanoate + NADP(+) = (2S)-2-acetolactate + NADPH + H(+) [RHEA:22068]
  (2R,3R)-2,3-dihydroxy-3-methylpentanoate + NADP(+) = (S)-2-ethyl-2-hydroxy-3-oxobutanoate + NADPH + H(+) [RHEA:13493]
Step 3 of 4: dihydroxy-acid dehydratase (EC 4.2.1.9). Genes: ilvD (PDENDC454_12390, H3SG23)
  (2R,3R)-2,3-dihydroxy-3-methylpentanoate = (S)-3-methyl-2-oxopentanoate + H2O [RHEA:27694]
  (2R)-2,3-dihydroxy-3-methylbutanoate = 3-methyl-2-oxobutanoate + H2O [RHEA:24809]
Step 4 of 4: branched-chain-amino-acid transaminase (EC 2.6.1.42). Genes: ilvE (PDENDC454_11040, H3SFA3)
  L-valine + 2-oxoglutarate = 3-methyl-2-oxobutanoate + L-glutamate [RHEA:24813]
  L-isoleucine + 2-oxoglutarate = (S)-3-methyl-2-oxopentanoate + L-glutamate [RHEA:24801]
  L-leucine + 2-oxoglutarate = 4-methyl-2-oxopentanoate + L-glutamate [RHEA:18321]
